EMBL GEMs Nonomuraea coxensis DSM 45129: Aromatic Compounds Degradation, B Ketoadipate pathway
Organism: Nonomuraea coxensis DSM 45129
8 reactions and 11 genes.
The model file names no subsystems; reactions are grouped by the subsystem or pathway that their identifiers have in BiGG, VMH, KEGG or MetaCyc, so a group may be only a fragment of its pathway.

1. 4 hydroxybenzoate NADPHoxygen oxidoreductase  3 hydroxylating, EC 1.14.13.33
   4-Hydroxybenzoate + H+ + NADPH + O2 => H2O + NADP+ + 3,4-Dihydroxybenzoate  (cytosol)
   Genes: WP_020546419.1

2. Protocatechuate 3 4 dioxygenase, EC 1.13.11.3
   O2 + 3,4-Dihydroxybenzoate => 2 H+ + Cis,cis-Butadiene-1,2,4-tricarboxylate  (cytosol)
   Genes: WP_020547279.1 and WP_020547280.1

3. MUCCY kt, EC 5.5.1.2
   H+ + Cis,cis-Butadiene-1,2,4-tricarboxylate => 4-Carboxymuconolactone  (cytosol)
   Genes: WP_020547281.1

4. Benzoate 1,2-dioxygenase, EC 1.14.12.10
   H+ + NADH + O2 + Benzoate => NAD+ + Cis-1,2-Dihydroxycyclohexa-3,5-diene-1-carboxylate  (cytosol)
   Genes: WP_020542956.1 and WP_020543193.1 and WP_020543194.1

5. 1,2-dihydrodihydroxybenzoate dehydrogenase, EC 1.3.1.25
   NAD+ + Cis-1,2-Dihydroxycyclohexa-3,5-diene-1-carboxylate => CO2 + NADH + Catechol  (cytosol)
   Genes: WP_020545876.1

6. 3-oxoadipate enol-lactone hydrolase, EC 3.1.1.24
   H2O + 5-Oxo-4,5-dihydrofuran-2-acetate => H+ + 3-Oxoadipate  (cytosol)
   Genes: WP_020547282.1 or WP_020547329.1

7. 3-oxoadipate CoA-transferase, EC 2.8.3.6
   Succinyl-CoA + 3-Oxoadipate => 3-Oxoadipyl-CoA + Succinate  (cytosol)

8. VanillinNAD oxidoreductase, EC 1.2.1.67
   H2O + NAD+ + Vanillin => 2 H+ + NADH + Vanillate  (cytosol)
   Genes: WP_020543529.1

Genes: WP_020546419.1, WP_020542956.1, WP_020543193.1, WP_020543194.1, WP_020545876.1, WP_020547281.1, WP_020547282.1, WP_020547329.1, WP_020547279.1, WP_020547280.1, WP_020543529.1